Serotonin biosynthesis in Struthidea cinerea

Class: Aromatic compound metabolism. Proteins placed by automatic annotation (unreviewed entries).

Sub-pathway: serotonin from L-tryptophan
Step 1 of 2: tryptophan 5-monooxygenase (EC 1.14.16.4). Genes: Tph1 (STRCIN_R06408, A0A7K8F8W4), Tph2 (STRCIN_R09313, A0A7K8FVR4)
  (6R)-L-erythro-5,6,7,8-tetrahydrobiopterin + L-tryptophan + O2 = 5-hydroxy-L-tryptophan + (4aS,6R)-4a-hydroxy-L-erythro-5,6,7,8-tetrahydrobiopterin [RHEA:16709]
